Organism: Cardamine hirsuta
Source: MapMan bin assignment (PLAZA 5.0)

Genes assigned to this bin (1):
- CARHR185350

MapMan bin: Redox homeostasis > ascorbate-based redox regulation > ascorbate metabolism > L-galactose biosynthesis pathway > GDP-D-mannose-epimerase (GME)
Identifier: 10.5.6.1.4
Parent bin: Redox homeostasis > ascorbate-based redox regulation > ascorbate metabolism > L-galactose biosynthesis pathway
